MapMan bin: Lipid metabolism > sphingolipid biosynthesis > glycosylinositol phosphorylceramide (GIPC) biosynthesis > inositol phosphorylceramide synthase (IPCS)
Species: Brachypodium distachyon
Database: MapMan bin assignment (PLAZA 5.0)
Identifier: 5.4.14.1
Parent bin: Lipid metabolism > sphingolipid biosynthesis > glycosylinositol phosphorylceramide (GIPC) biosynthesis

Genes assigned to this bin (3):
- LOC100824381 (phosphatidylinositol:ceramide inositolphosphotransferase)
- LOC100825493 (phosphatidylinositol:ceramide inositolphosphotransferase)
- LOC100828690 (phosphatidylinositol:ceramide inositolphosphotransferase)
